Glycerophospholipid metabolism in Lentilactobacillus sunkii DSM 19904

Class: Membrane lipid metabolism. Proteins placed by automatic annotation (unreviewed entries).

Member: glycerol-3-phosphate dehydrogenase [NAD(P)(+)] (EC 1.1.1.94); glycerol-3-phosphate dehydrogenase (NAD(+)) (EC 1.1.1.8). Genes: gpsA (FD17_GL000267, A0A0R1L2L2)
  sn-glycerol 3-phosphate + NAD(+) = dihydroxyacetone phosphate + NADH + H(+) [RHEA:11092]
  sn-glycerol 3-phosphate + NADP(+) = dihydroxyacetone phosphate + NADPH + H(+) [RHEA:11096]
